One subsystem of EMBL GEMs Oceanobacillus limi IBRC M 10780, a genome-scale metabolic model of Oceanobacillus limi IBRC M 10780: 3 reactions and 4 genes.
The model file names no subsystems; reactions are grouped by the subsystem or pathway that their identifiers have in BiGG, VMH, KEGG or MetaCyc, so a group may be only a fragment of its pathway.

1. Betaine-aldehyde dehydrogenase, EC 1.2.1.8
   Betaine aldehyde + H2O + NAD+ → Glycine betaine + 2 H+ + NADH  (cytosol)
   Genes: WP_090867482.1 or WP_090871160.1

2. Glycine-cleavage complex, EC 1.4.4.2
   Glycine + H+ + Lipoylprotein → CO2 + S Aminomethyldihydrolipoylprotein  (cytosol)
   Genes: WP_090867130.1 and WP_090867132.1

3. Dihydrolipoamide dehydrogenase
   NAD+ + Dihydrolipoyl carrier protein LarG → H+ + NADH + Lipoyl carrier protein LarG  (cytosol)

Subsystem: Glycine, serine and threonine metabolism